Organism: Rattus norvegicus (translated from human by orthology)
Evidence: text mining, prediction, high-throughput screens or automatic expansion of pathway diagrams; not curated as such by hand

Text-mined or predicted regulation:
1. Runx1 regulates transcription of [this gene product] [PAZAR, DoRothEA confidence D; PMID 20019798]
2. Transcription factors without a cited paper, each regulates transcription of [this gene product]: A0A8I5ZMQ8, A6IHU9, Egr1, Esr1, Ets1, Fos, Foxa1, Gata2, Gata3, Tal1, Tfap2c [PAZAR, DoRothEA confidence D]; Eomes, Nme2, Onecut1 [ReMap, DoRothEA confidence D]

Target: Tenm1
Identifier: A0A8I5Y571